Arginine and proline metabolism in Segniliparus rotundus DSM 44985
Subsystem of EMBL GEMs Segniliparus rotundus DSM 44985, a genome-scale metabolic model of Segniliparus rotundus DSM 44985. It holds 28 reactions and 27 genes.
The model file names no subsystems; reactions are grouped by the subsystem or pathway that their identifiers have in BiGG, VMH, KEGG or MetaCyc, so a group may be only a fragment of its pathway.

1. Acetylornithine deacetylase (ACODA), EC 3.5.1.16
   N2-Acetyl-L-ornithine + H2O -> Acetate + Ornithine  (cytosol)
   Genes: WP_013138136.1

2. Ornithine carbamoyltransferase (OCBT), EC 2.1.3.3
   Carbamoyl phosphate + Ornithine <-> L-Citrulline + H+ + Phosphate  (cytosol)
   Genes: WP_013138466.1

3. Argininosuccinate synthase (ARGSS), EC 6.3.4.5
   L-Aspartate + ATP + L-Citrulline -> AMP + N(omega)-(L-Arginino)succinate + H+ + Diphosphate  (cytosol)
   Genes: WP_013138468.1

4. Argininosuccinate lyase (ARGSL), EC 4.3.2.1
   N(omega)-(L-Arginino)succinate <-> L-Arginine + Fumarate  (cytosol)
   Genes: WP_013138469.1

5. Ornithine cyclodeaminase (ORNCD), EC 4.3.1.12
   Ornithine -> Ammonium + L-Proline  (cytosol)
   Genes: WP_013139336.1 or WP_049773394.1

6. Proline dehydrogenase (PROD2), EC 1.5.99.8
   FAD + L-Proline -> 1-Pyrroline-5-carboxylate + FADH2 + H+  (cytosol)
   Genes: WP_013139674.1

7. 1-pyrroline-5-carboxylate dehydrogenase (P5CD), EC 1.5.1.12
   1-Pyrroline-5-carboxylate + 2 H2O + NAD+ -> L-Glutamate + H+ + NADH  (cytosol)
   Genes: WP_013139675.1

8. N-acetylglutamate synthase (ACGS), EC 2.3.1.1
   Acetyl-CoA + L-Glutamate -> N-Acetyl-L-glutamate + CoA + H+  (cytosol)
   Genes: WP_013137859.1 or WP_013137909.1

9. Acetylglutamate kinase (ACGK), EC 2.7.2.8
   N-Acetyl-L-glutamate + ATP -> N-Acetyl-L-glutamyl 5-phosphate + ADP  (cytosol)
   Genes: WP_013137910.1

10. N-acetyl-g-glutamyl-phosphate reductase (AGPR), EC 1.2.1.38
   N-Acetyl-L-glutamate 5-semialdehyde + NADP+ + Phosphate <-> N-Acetyl-L-glutamyl 5-phosphate + H+ + NADPH  (cytosol)
   Genes: WP_041406956.1

11. Acetylornithine transaminase (ACOTA), EC 2.6.1.11
   N2-Acetyl-L-ornithine + 2-Oxoglutarate <-> N-Acetyl-L-glutamate 5-semialdehyde + L-Glutamate  (cytosol)
   Genes: WP_013137911.1

12. N-acetylornithine deacetylase (NACODA)
   N-Acetyl-L-glutamate 5-semialdehyde + H2O -> Acetate + L-Glutamate 5-semialdehyde  (cytosol)
   Genes: WP_013138136.1

13. L-glutamate 5-semialdehyde dehydratase (spontaneous) (G5SADs)
   L-Glutamate 5-semialdehyde -> 1-Pyrroline-5-carboxylate + H+ + H2O  (cytosol)
   Genes: none (spontaneous)

14. Pyrroline-5-carboxylate reductase (P5CR), EC 1.5.1.2
   1-Pyrroline-5-carboxylate + 2 H+ + NADPH -> NADP+ + L-Proline  (cytosol)
   Genes: WP_013138552.1

15. Pyrroline-5-carboxylate reductase(nadh) (P5CRx), EC 1.5.99.8
   1-Pyrroline-5-carboxylate + 2 H+ + NADH -> NAD+ + L-Proline  (cytosol)
   Genes: WP_013138552.1

16. Glutamate 5-kinase (GLU5K), EC 2.7.2.11
   ATP + L-Glutamate -> ADP + L-Glutamate 5-phosphate  (cytosol)
   Genes: WP_013138664.1

17. Glutamate-5-semialdehyde dehydrogenase (G5SD), EC 1.2.1.41
   L-Glutamate 5-phosphate + H+ + NADPH -> L-Glutamate 5-semialdehyde + NADP+ + Phosphate  (cytosol)
   Genes: WP_013137929.1

18. Glutamate 5 semialdehyde dehydrogenase (G5SD2), EC 1.2.1.41
   L-Glutamate 5-phosphate + H+ + NADH -> L-Glutamate 5-semialdehyde + NAD+ + Phosphate  (cytosol)
   Genes: WP_013137929.1

19. Ornithine Decarboxylase (ORNDC), EC 4.1.1.17
   H+ + Ornithine -> CO2 + Putrescine  (cytosol)
   Genes: WP_013137711.1 or WP_013139076.1

20. Putrescine Transaminase (PTRCTA), EC 2.6.1.82
   2-Oxoglutarate + Putrescine -> 4-Aminobutanal + L-Glutamate  (cytosol)
   Genes: WP_013138266.1

21. Aminobutyraldehyde dehydrogenase (ABUTD), EC 1.2.1.3
   4-Aminobutanal + H2O + NAD+ -> 4-Aminobutanoate + 2 H+ + NADH  (cytosol)
   Genes: WP_013138928.1

22. 4-aminobutyrate transaminase (ABTA), EC 2.6.1.19
   4-Aminobutanoate + 2-Oxoglutarate -> L-Glutamate + Succinic semialdehyde  (cytosol)
   Genes: WP_013138498.1 or WP_013138845.1 or WP_041407026.1

23. Succinate-semialdehyde dehydrogenase (NAD) (SSALx), EC 1.2.1.24
   H2O + NAD+ + Succinic semialdehyde -> 2 H+ + NADH + Succinate  (cytosol)
   Genes: WP_013138397.1

24. Succinate-semialdehyde dehydrogenase (NADP) (SSALy), EC 1.2.1.79
   H2O + NADP+ + Succinic semialdehyde -> 2 H+ + NADPH + Succinate  (cytosol)
   Genes: WP_013137263.1 or WP_013138397.1

25. Ornithine transaminase (ORNTA), EC 2.6.1.13
   2-Oxoglutarate + Ornithine -> L-Glutamate + L-Glutamate 5-semialdehyde  (cytosol)
   Genes: WP_013138266.1

26. Carbamoyl-phosphate synthase (glutamine-hydrolysing) (CBPS), EC 6.3.5.5
   2 ATP + L-Glutamine + H2O + Bicarbonate -> 2 ADP + Carbamoyl phosphate + L-Glutamate + 2 H+ + Phosphate  (cytosol)
   Genes: WP_013139212.1

27. Glutathionylspermidine amidase (GSPMDA), EC 3.5.1.-, 3.5.1.78
   Glutathionylspermidine + H2O -> Reduced glutathione + Spermidine  (cytosol)
   Genes: WP_013137807.1

28. Glutathionylspermidine synthetase (GSPMDS), EC 6.3.1.8, 6.3.1.9
   ATP + Reduced glutathione + Spermidine -> ADP + Glutathionylspermidine + H+ + Phosphate  (cytosol)
   Genes: WP_013137807.1

Genes: WP_013138498.1, WP_013138845.1, WP_041407026.1, WP_013138928.1, WP_013137910.1, WP_013137859.1, WP_013137909.1, WP_013138136.1, WP_013137911.1, WP_041406956.1, WP_013138469.1, WP_013138468.1, WP_013139212.1, WP_013137929.1, WP_013138664.1, WP_013137807.1, WP_013138466.1, WP_013139336.1, WP_049773394.1, WP_013137711.1, WP_013139076.1, WP_013138266.1, WP_013139675.1, WP_013138552.1, WP_013139674.1, WP_013138397.1, WP_013137263.1